Protein translocation > plasmodesmata intercellular trafficking > regulatory protein (MPB2C)
Eucalyptus grandis, MapMan bin assignment (PLAZA 5.0)

Identifier: 23.6.2
Parent bin: Protein translocation > plasmodesmata intercellular trafficking

Genes assigned to this bin (1):
- LOC104426040 (protein MICROTUBULE BINDING PROTEIN 2C)
